Organism: Glycine max
Source: MapMan bin assignment (MapMan store resource 533)

Genes assigned to this bin (1):
- afr34311.1

MapMan bin: Cellular respiration > oxidative phosphorylation > NADH dehydrogenase complex > module P (proton translocation) > component ND4/NQO13
Identifier: 2.4.1.3.4
Parent bin: Cellular respiration > oxidative phosphorylation > NADH dehydrogenase complex > module P (proton translocation)
